N(7)-methylguanine-tRNA biosynthesis in Pseudomonas moraviensis

Class: tRNA modification. Proteins placed by automatic annotation (unreviewed entries).

Member: tRNA (guanine(46)-N(7))-methyltransferase (EC 2.1.1.33). Genes: trmB (CKQ80_15660, A0A2A2PN88)
  guanosine(46) in tRNA + S-adenosyl-L-methionine = N(7)-methylguanosine(46) in tRNA + S-adenosyl-L-homocysteine [RHEA:42708]
